Organism: Populus trichocarpa
Source: MapMan bin assignment (PLAZA 5.0)

Genes assigned to this bin (3):
- LOC18094001 (elongation factor G-1, mitochondrial)
- LOC7465511 (elongation factor G-1, mitochondrial)
- LOC7465530 (elongation factor G-2, chloroplastic)

MapMan bin: Protein biosynthesis > organelle machinery > translation elongation > elongation factor (EF-G)
Identifier: 17.7.4.3
Parent bin: Protein biosynthesis > organelle machinery > translation elongation
